A KEGG organism pathway
Organism: Methyloversatilis sp. RAC08 (Prokaryotes > Bacteria > Betaproteobacteria > Methyloversatilis)
The steps and any description are KEGG's general ones. This genome's genes are matched to them by orthology.

[Reaction sequence 1]
1. D-Fructose 6-phosphate <=> D-Mannose 6-phosphate. D-Mannose 6-phosphate <=> D-Fructose 6-phosphate (R00772, EC 5.3.1.8). Catalysed by mannose-1-phosphate guanylyltransferase / mannose-6-phosphate isomerase: BSY238_1027.
2. D-Mannose 6-phosphate <=> D-Mannose 1-phosphate (R01818, EC 5.4.2.8). Catalysed by phosphomannomutase / phosphoglucomutase: BSY238_3277.
3. D-Mannose 1-phosphate => GDP-mannose. GTP + D-Mannose 1-phosphate <=> Diphosphate + GDP-mannose (R00885, EC 2.7.7.13). Catalysed by mannose-1-phosphate guanylyltransferase / mannose-6-phosphate isomerase: BSY238_1027.

[Further reactions]
D-Fructose => D-Fructose 6-phosphate. ATP + D-Fructose <=> ADP + D-Fructose 6-phosphate (R00760, EC 2.7.1.4). Catalysed by fructokinase: BSY238_1787.
D-Fructose 6-phosphate => D-Fructose 1,6-bisphosphate. ATP + D-Fructose 6-phosphate <=> ADP + D-Fructose 1,6-bisphosphate (R00756, EC 2.7.1.11). Catalysed by ATP-dependent phosphofructokinase / diphosphate-dependent phosphofructokinase: BSY238_3348.
D-Fructose 1,6-bisphosphate => D-Fructose 6-phosphate. D-Fructose 1,6-bisphosphate + H2O <=> D-Fructose 6-phosphate + Orthophosphate (R00762, EC 3.1.3.11). Catalysed by fructose-1,6-bisphosphatase I / sedoheptulose-1,7-bisphosphatase: BSY238_1259, BSY238_1876; fructose-1,6-bisphosphatase I: BSY238_357.
D-Fructose 6-phosphate <=> D-Fructose 1,6-bisphosphate. Diphosphate + D-Fructose 6-phosphate <=> Orthophosphate + D-Fructose 1,6-bisphosphate (R00764, EC 2.7.1.90). Catalysed by ATP-dependent phosphofructokinase / diphosphate-dependent phosphofructokinase: BSY238_3348.
D-Fructose 1,6-bisphosphate <=> D-Glyceraldehyde 3-phosphate. D-Fructose 1,6-bisphosphate <=> Glycerone phosphate + D-Glyceraldehyde 3-phosphate (R01068, EC 4.1.2.13). Catalysed by fructose-bisphosphate aldolase, class II: fba (BSY238_1265).
D-Glyceraldehyde 3-phosphate <=> Glycerone phosphate (R01015, EC 5.3.1.1). Catalysed by triosephosphate isomerase (TIM): tpiA (BSY238_3192).
D-Fructose 1-phosphate <=> Glycerone phosphate + D-Glyceraldehyde (R02568, EC 4.1.2.13). Catalysed by fructose-bisphosphate aldolase, class II: fba.
D-Mannose => D-Mannose 6-phosphate. Protein N(pi)-phospho-L-histidine + D-Mannose <=> Protein histidine + D-Mannose 6-phosphate (R02630, EC 2.7.1.191). Catalysed by mannose PTS system EIIA component: BSY238_2015.
L-Fuculose 1-phosphate => (S)-Lactaldehyde + Glycerone phosphate. L-Fuculose 1-phosphate <=> Glycerone phosphate + (S)-Lactaldehyde (R02262, EC 4.1.2.17). Catalysed by L-fuculose-phosphate aldolase: BSY238_3471.

The pathway described above: Fructose and mannose metabolism - Methyloversatilis sp. RAC08
KEGG pathway metr00051
Class: Metabolism > Carbohydrate metabolism

[Modules complete in this genome]
GDP-Man biosynthesis, Fru-6P => GDP-Man (M01000)
